Organism: Cucumis sativus L.
Source: MapMan bin assignment (PLAZA 5.0)

Genes assigned to this bin (4):
CsaV3_2G024500, CsaV3_7G029040, CsaV3_7G029050, CsaV3_7G029060

MapMan bin: Redox homeostasis > glutathione-based redox regulation > glutathione S-transferase activities > class phi glutathione S-transferase
Identifier: 10.3.3.4
Parent bin: Redox homeostasis > glutathione-based redox regulation > glutathione S-transferase activities
